# Ascorbate and aldarate metabolism - Azospira oryzae
KEGG pathway dsu00053
Organism: Azospira oryzae (Prokaryotes > Bacteria > Betaproteobacteria > Azospira)
Projected from a reference pathway through KEGG orthologs, so not all of it need apply to this organism.
Class: Metabolism > Carbohydrate metabolism

UDP-GlcA/GalA biosynthesis, UDP-Glc => UDP-GlcA => UDP-GalA (module M00999, complete in this genome):
(1) UDP-glucose => UDP-glucuronate. UDP-glucose + H2O + 2 NAD+ <=> UDP-glucuronate + 2 NADH + 2 H+ (R00286, EC 1.1.1.22). Catalysed by UDPglucose 6-dehydrogenase: Dsui_1947.
(2) UDP-glucuronate <=> UDP-D-galacturonate (R01385, EC 5.1.3.6). Catalysed by UDP-glucuronate 4-epimerase: Dsui_0401.

Further reactions:
* D-Glucuronolactone <=> D-Glucarate. D-Glucuronolactone + NAD+ + 2 H2O <=> D-Glucarate + NADH + H+ (R02957, EC 1.2.1.3). Catalysed by aldehyde dehydrogenase (NAD+): Dsui_0105.
* 2,5-Dioxopentanoate <=> 2-Oxoglutarate. 2,5-Dioxopentanoate + NADP+ + H2O <=> 2-Oxoglutarate + NADPH + H+ (R00264, EC 1.2.1.3). Catalysed by aldehyde dehydrogenase (NAD+): Dsui_0105.

Modules complete in this genome:
* UDP-GlcA/GalA biosynthesis, UDP-Glc => UDP-GlcA => UDP-GalA (M00999)
